One subsystem of AGORA2 Gracilibacillus timonensis CSUR P2481, a genome-scale metabolic model of Gracilibacillus timonensis CSUR P2481, version 2.01: 4 reactions and 3 genes.
Reactions are grouped by the subsystem they have in other AGORA2 strains.

- Propinol adenylate + CoA <=> AMP + H+ + Propanoyl-CoA in the cytoplasm. Propinol Adenylate:Coa Ligase (AMP-Forming) Ec:6.2.1.17 Ec:6.2.1.1, encoded by BN6556_RS19585. MetaNetX MNXR5630.
- ATP + D-glycerate => 3-Phospho-D-glycerate + ADP + H+ in the cytoplasm. ATP:(R)-Glycerate 3-Phosphotransferase Ec:2.7.1.31, encoded by BN6556_RS12880. MetaNetX MNXR2756.
- Isocitrate + NADP+ <=> oxalatosuccinate(3-) + H+ + NADPH in the cytoplasm. Isocitrate:NADP+ Oxidoreductase (Decarboxylating) Ec:1.1.1.42, encoded by BN6556_RS18955. KEGG R01899; MetaNetX MNXR105340.
- oxalatosuccinate(3-) + H+ => 2-Oxoglutarate + CO2 in the cytoplasm. Oxalosuccinate:NADP+ Oxidoreductase (Decarboxylating) Ec:1.1.1.42, encoded by BN6556_RS18955. KEGG R00268; MetaNetX MNXR105305.

Subsystem: Unassigned